L-fucose degradation in Blautia luti

Class: Carbohydrate degradation. Proteins placed by automatic annotation (unreviewed entries).

Sub-pathway: L-lactaldehyde and glycerone phosphate from L-fucose
Step 1 of 3: L-fucose isomerase (EC 5.3.1.25). Genes: fucI (RSSSTS7063_02116, A0A564VD41)
  L-fucose = L-fuculose [RHEA:17233]
